Nucleotide metabolism > deoxynucleotides > salvage pathway > multisubstrate deoxyribonucleoside kinase (TK2)
Miscanthus sinensis, MapMan bin assignment (PLAZA 5.0)

Identifier: 6.3.2.2
Parent bin: Nucleotide metabolism > deoxynucleotides > salvage pathway

Genes assigned to this bin (5):
Misin05G347100, Misin06G341600, Misin16G148100, Misin17G148200, MisinT293400
